Organism: Tripterygium wilfordii
Source: MapMan bin assignment (PLAZA 5.0)

Genes assigned to this bin (6):
TWI59G0477, TWI73G1198, TWI14G0154, TWI09G1366, TWI14G0956, TWI53G0337

MapMan bin: Protein translocation > nucleus > nucleocytoplasmic transport > Ran-activating protein (Ran-GAP)
Identifier: 23.5.1.4
Parent bin: Protein translocation > nucleus > nucleocytoplasmic transport
